Fatty acid beta-oxidation in Shigella boydii CDC 3083-94

Class: Lipid metabolism. Proteins placed by automatic annotation (unreviewed entries).

Member: long-chain-acyl-CoA dehydrogenase (EC 1.3.8.8); medium-chain acyl-CoA dehydrogenase (EC 1.3.8.7). Genes: fadE (SbBS512_E0217, B2U3R3)
  a long-chain 2,3-saturated fatty acyl-CoA + oxidized [electron-transfer flavoprotein] + H(+) = a long-chain (2E)-enoyl-CoA + reduced [electron-transfer flavoprotein] [RHEA:17721]
  a medium-chain 2,3-saturated fatty acyl-CoA + oxidized [electron-transfer flavoprotein] + H(+) = a medium-chain (2E)-enoyl-CoA + reduced [electron-transfer flavoprotein] [RHEA:14477]
Member: acetyl-CoA C-acyltransferase (EC 2.3.1.16). Genes: fadA (SbBS512_E4315, B2TVJ4)
  an acyl-CoA + acetyl-CoA = a 3-oxoacyl-CoA + CoA [RHEA:21564]
